Organism: Alcanivorax borkumensis SK2, genome GCF_000009365.1 (Gammaproteobacteria); 2 of 3 orthologous groups of one pathway present.

- LipA, Lipoate synthase (COG0320; EC 2.8.1.8): ABO_RS10100 (WP_011589243.1, 325 aa)
- LipB, Lipoate-protein ligase B (COG0321; EC 2.3.1.181): ABO_RS10095 (WP_035459559.1, 237 aa)
Not found in this genome: LplA (COG0095)

Pathway or system: Lipoate biosynthesis.
